Carbon fixation in photosynthetic organisms - Moritella yayanosii
KEGG pathway mya00710
Organism: Moritella yayanosii (Prokaryotes > Bacteria > other Gammaproteobacteria > Moritella)
The steps and any description are KEGG's general ones. This genome's genes are matched to them by orthology.
Class: Metabolism > Energy metabolism

## CAM (Crassulacean acid metabolism), dark (module M00168, complete in this genome)
1. Phosphoenolpyruvate + CO2 => Oxaloacetate. Orthophosphate + Oxaloacetate <=> H2O + Phosphoenolpyruvate + CO2 (R00345, EC 4.1.1.31). Catalysed by phosphoenolpyruvate carboxylase: ppc (MORIYA_2839).
2. Oxaloacetate => (S)-Malate. (S)-Malate + NAD+ <=> Oxaloacetate + NADH + H+ (R00342, EC 1.1.1.37). Catalysed by malate dehydrogenase: mdh (MORIYA_3422).

## Reductive pentose phosphate cycle (Calvin cycle) (module M00165, partly present)
1. CO2 + D-Ribulose 1,5-bisphosphate => 3-Phospho-D-glycerate. Reaction R00024. No gene is listed for this step.
2. 3-Phospho-D-glycerate => 3-Phospho-D-glyceroyl phosphate. ATP + 3-Phospho-D-glycerate <=> ADP + 3-Phospho-D-glyceroyl phosphate (R01512, EC 2.7.2.3). Catalysed by phosphoglycerate kinase: pgk (MORIYA_2089).
3. 3-Phospho-D-glyceroyl phosphate => D-Glyceraldehyde 3-phosphate. D-Glyceraldehyde 3-phosphate + Orthophosphate + NAD+ <=> 3-Phospho-D-glyceroyl phosphate + NADH + H+ (R01061, EC 1.2.1.12). Catalysed by glyceraldehyde 3-phosphate dehydrogenase (phosphorylating): cbbGP (MORIYA_4102), gap (MORIYA_4105).
4. D-Glyceraldehyde 3-phosphate <=> Glycerone phosphate (R01015, EC 5.3.1.1). Catalysed by triosephosphate isomerase (TIM): tpiA (MORIYA_1418).
5. D-Glyceraldehyde 3-phosphate + Glycerone phosphate => D-Fructose 1,6-bisphosphate. D-Fructose 1,6-bisphosphate <=> Glycerone phosphate + D-Glyceraldehyde 3-phosphate (R01068, EC 4.1.2.13). Catalysed by fructose-bisphosphate aldolase, class II: fbaA (MORIYA_2088).
6. D-Fructose 1,6-bisphosphate => D-Fructose 6-phosphate. D-Fructose 1,6-bisphosphate + H2O <=> D-Fructose 6-phosphate + Orthophosphate (R00762, EC 3.1.3.11). Catalysed by fructose-1,6-bisphosphatase II: glpX (MORIYA_2759); fructose-1,6-bisphosphatase I: fbp (MORIYA_1658).
7. D-Fructose 6-phosphate + D-Glyceraldehyde 3-phosphate <=> D-Erythrose 4-phosphate + D-Xylulose 5-phosphate (R01067, EC 2.2.1.1). Catalysed by transketolase: tkt (MORIYA_3858).
8. D-Erythrose 4-phosphate + Glycerone phosphate => Sedoheptulose 1,7-bisphosphate. Sedoheptulose 1,7-bisphosphate <=> Glycerone phosphate + D-Erythrose 4-phosphate (R01829, EC 4.1.2.13). Catalysed by fructose-bisphosphate aldolase, class II: fbaA.
9. From the product of step 7: D-Erythrose 4-phosphate + D-Fructose 6-phosphate => Sedoheptulose 7-phosphate + D-Glyceraldehyde 3-phosphate. Sedoheptulose 7-phosphate + D-Glyceraldehyde 3-phosphate <=> D-Erythrose 4-phosphate + D-Fructose 6-phosphate (R08575, EC 2.2.1.2). Catalysed by transaldolase: talB (MORIYA_3902).
10. From the product of step 8: Sedoheptulose 1,7-bisphosphate => Sedoheptulose 7-phosphate. Reaction R01845. No gene is listed for this step.
11. Sedoheptulose 7-phosphate + D-Glyceraldehyde 3-phosphate <=> D-Ribose 5-phosphate + D-Xylulose 5-phosphate (R01641, EC 2.2.1.1). Catalysed by transketolase: tkt.
12. D-Ribose 5-phosphate <=> D-Ribulose 5-phosphate (R01056, EC 5.3.1.6). Catalysed by ribose 5-phosphate isomerase A: rpiA (MORIYA_2084).
13. From the product of step 11: D-Xylulose 5-phosphate => D-Ribulose 5-phosphate. D-Ribulose 5-phosphate <=> D-Xylulose 5-phosphate (R01529, EC 5.1.3.1). Catalysed by ribulose-phosphate 3-epimerase: rpe (MORIYA_3368).
14. D-Ribulose 5-phosphate => D-Ribulose 1,5-bisphosphate. ATP + D-Ribulose 5-phosphate <=> ADP + D-Ribulose 1,5-bisphosphate (R01523, EC 2.7.1.19). Catalysed by phosphoribulokinase: prkB (MORIYA_3497).

## Further reactions
- Oxaloacetate => Phosphoenolpyruvate. ATP + Oxaloacetate <=> ADP + Phosphoenolpyruvate + CO2 (R00341, EC 4.1.1.49). Catalysed by phosphoenolpyruvate carboxykinase (ATP): pck (MORIYA_2691).
- (S)-Malate <=> Pyruvate + CO2. (S)-Malate + NADP+ <=> Pyruvate + CO2 + NADPH + H+ (R00216, EC 1.1.1.40). Catalysed by malate dehydrogenase (oxaloacetate-decarboxylating)(NADP+): maeB (MORIYA_2844).

## Compounds on the reference map, across all species
H2O; CO2; Pyruvate; Oxaloacetate; L-Alanine; L-Aspartate; Phosphoenolpyruvate; D-Fructose 6-phosphate; Glycerone phosphate; D-Ribose 5-phosphate; D-Glyceraldehyde 3-phosphate; (S)-Malate; 3-Phospho-D-glycerate; D-Ribulose 5-phosphate; D-Xylulose 5-phosphate; 3-Phospho-D-glyceroyl phosphate; D-Erythrose 4-phosphate; D-Fructose 1,6-bisphosphate; Sedoheptulose 1,7-bisphosphate; D-Ribulose 1,5-bisphosphate; Sedoheptulose 7-phosphate

## Modules complete in this genome
- CAM (Crassulacean acid metabolism), dark (M00168)

## Related pathways
- Glycolysis / Gluconeogenesis; Phenylalanine, tyrosine and tryptophan biosynthesis; Glyoxylate and dicarboxylate metabolism; Other carbon fixation pathways
